A KEGG organism pathway
Organism: Microcaldota archaeon (Prokaryotes > Archaea > Microcaldota > unclassified Microcaldota)
The steps and any description are KEGG's general ones. This genome's genes are matched to them by orthology.
Only part of this genome's gene assignments is listed here.

## Genes
  ARM1_0187: exosome complex component RRP4 [K03679]
  ARM1_0135: molecular chaperone DnaK [K04043]
  ARM1_0082: exosome complex component CSL4 [K07573]
  ARM1_0188: exosome complex component RRP41 [K11600]
  ARM1_0189: exosome complex component RRP42 [K12589]

This pathway is RNA degradation - Microcaldota archaeon.
KEGG pathway marv03018
Class: Genetic Information Processing > Folding, sorting and degradation
